5-phospho-alpha-D-ribose 1-diphosphate biosynthesis in Nonomuraea fuscirosea

Class: Metabolic intermediate biosynthesis. Proteins placed by automatic annotation (unreviewed entries).

Sub-pathway: 5-phospho-alpha-D-ribose 1-diphosphate from D-ribose 5-phosphate (route I)
Step 1 of 1: ribose-phosphate diphosphokinase (EC 2.7.6.1). Genes: prs (B0I32_107117, A0A2T0N0L4)
  D-ribose 5-phosphate + ATP = 5-phospho-alpha-D-ribose 1-diphosphate + AMP + H(+) [RHEA:15609]
